Organism: Oryza sativa Japonica Group
Source: PlantRegMap (part 8 of 10)

Genes with the motif in their promoter, continued:
LOC_Os08g26960, LOC_Os08g27060, LOC_Os08g27070, LOC_Os08g27090, LOC_Os08g27100, LOC_Os08g27140, LOC_Os08g27150, LOC_Os08g27190, LOC_Os08g27240, LOC_Os08g27250, LOC_Os08g27260, LOC_Os08g27290, LOC_Os08g27330, LOC_Os08g27370, LOC_Os08g27390, LOC_Os08g27410, LOC_Os08g27440, LOC_Os08g27470, LOC_Os08g27630, LOC_Os08g27660, LOC_Os08g27674, LOC_Os08g27710, LOC_Os08g27759, LOC_Os08g27790, LOC_Os08g27880,
LOC_Os08g27950, LOC_Os08g27970, LOC_Os08g28030, LOC_Os08g28050, LOC_Os08g28090, LOC_Os08g28120, LOC_Os08g28180, LOC_Os08g28190, LOC_Os08g28200, LOC_Os08g28300, LOC_Os08g28450, LOC_Os08g28510, LOC_Os08g28660, LOC_Os08g28690, LOC_Os08g28710, LOC_Os08g28730, LOC_Os08g28740, LOC_Os08g28780, LOC_Os08g28810, LOC_Os08g28870, LOC_Os08g28880, LOC_Os08g28890, LOC_Os08g28980, LOC_Os08g29150, LOC_Os08g29160,
LOC_Os08g29300, LOC_Os08g29310, LOC_Os08g29320, LOC_Os08g29340, LOC_Os08g29370, LOC_Os08g29390, LOC_Os08g29430, LOC_Os08g29480, LOC_Os08g29520, LOC_Os08g29560, LOC_Os08g29650, LOC_Os08g29669, LOC_Os08g29680, LOC_Os08g29690, LOC_Os08g29740, LOC_Os08g29790, LOC_Os08g29900, LOC_Os08g29950, LOC_Os08g29970, LOC_Os08g30095, LOC_Os08g30180, LOC_Os08g30230, LOC_Os08g30240, LOC_Os08g30290, LOC_Os08g30300,
LOC_Os08g30360, LOC_Os08g30430, LOC_Os08g30460, LOC_Os08g30500, LOC_Os08g30560, LOC_Os08g30620, LOC_Os08g30634, LOC_Os08g30690, LOC_Os08g30770, LOC_Os08g30810, LOC_Os08g30830, LOC_Os08g30870, LOC_Os08g30910, LOC_Os08g30930, LOC_Os08g30980, LOC_Os08g31010, LOC_Os08g31070, LOC_Os08g31080, LOC_Os08g31110, LOC_Os08g31180, LOC_Os08g31190, LOC_Os08g31200, LOC_Os08g31210, LOC_Os08g31260, LOC_Os08g31270,
LOC_Os08g31300, LOC_Os08g31340, LOC_Os08g31360, LOC_Os08g31390, LOC_Os08g31430, LOC_Os08g31450, LOC_Os08g31460, LOC_Os08g31520, LOC_Os08g31550, LOC_Os08g31590, LOC_Os08g31600, LOC_Os08g31630, LOC_Os08g31649, LOC_Os08g31700, LOC_Os08g31730, LOC_Os08g31740, LOC_Os08g31769, LOC_Os08g31810, LOC_Os08g31814, LOC_Os08g31840, LOC_Os08g31860, LOC_Os08g31880, LOC_Os08g31890, LOC_Os08g31900, LOC_Os08g31930,
LOC_Os08g31950, LOC_Os08g31970, LOC_Os08g31990, LOC_Os08g32060, LOC_Os08g32070, LOC_Os08g32090, LOC_Os08g32110, LOC_Os08g32130, LOC_Os08g32290, LOC_Os08g32310, LOC_Os08g32340, LOC_Os08g32350, LOC_Os08g32360, LOC_Os08g32370, LOC_Os08g32380, LOC_Os08g32390, LOC_Os08g32400, LOC_Os08g32410, LOC_Os08g32430, LOC_Os08g32530, LOC_Os08g32540, LOC_Os08g32550, LOC_Os08g32560, LOC_Os08g32570, LOC_Os08g32600,
LOC_Os08g32610, LOC_Os08g32680, LOC_Os08g32690, LOC_Os08g32710, LOC_Os08g32720, LOC_Os08g32730, LOC_Os08g32740, LOC_Os08g32750, LOC_Os08g32770, LOC_Os08g32780, LOC_Os08g32800, LOC_Os08g32820, LOC_Os08g32840, LOC_Os08g32850, LOC_Os08g32900, LOC_Os08g32910, LOC_Os08g32940, LOC_Os08g32990, LOC_Os08g33010, LOC_Os08g33030, LOC_Os08g33090, LOC_Os08g33100, LOC_Os08g33120, LOC_Os08g33140, LOC_Os08g33154,
LOC_Os08g33190, LOC_Os08g33200, LOC_Os08g33300, LOC_Os08g33370, LOC_Os08g33400, LOC_Os08g33440, LOC_Os08g33460, LOC_Os08g33470, LOC_Os08g33540, LOC_Os08g33620, LOC_Os08g33650, LOC_Os08g33700, LOC_Os08g33720, LOC_Os08g33740, LOC_Os08g33800, LOC_Os08g33820, LOC_Os08g33880, LOC_Os08g33890, LOC_Os08g33900, LOC_Os08g33920, LOC_Os08g33960, LOC_Os08g34040, LOC_Os08g34130, LOC_Os08g34150, LOC_Os08g34160,
LOC_Os08g34270, LOC_Os08g34290, LOC_Os08g34310, LOC_Os08g34330, LOC_Os08g34340, LOC_Os08g34370, LOC_Os08g34560, LOC_Os08g34620, LOC_Os08g34680, LOC_Os08g34690, LOC_Os08g34730, LOC_Os08g34740, LOC_Os08g34750, LOC_Os08g34760, LOC_Os08g34790, LOC_Os08g34820, LOC_Os08g34830, LOC_Os08g34850, LOC_Os08g34890, LOC_Os08g34910, LOC_Os08g34940, LOC_Os08g34960, LOC_Os08g34990, LOC_Os08g35050, LOC_Os08g35060,
LOC_Os08g35080, LOC_Os08g35120, LOC_Os08g35130, LOC_Os08g35140, LOC_Os08g35150, LOC_Os08g35180, LOC_Os08g35240, LOC_Os08g35410, LOC_Os08g35460, LOC_Os08g35470, LOC_Os08g35490, LOC_Os08g35500, LOC_Os08g35530, LOC_Os08g35550, LOC_Os08g35700, LOC_Os08g35730, LOC_Os08g35750, LOC_Os08g35790, LOC_Os08g35800, LOC_Os08g35830, LOC_Os08g35850, LOC_Os08g35870, LOC_Os08g35880, LOC_Os08g35900, LOC_Os08g35920,
LOC_Os08g35930, LOC_Os08g35948, LOC_Os08g35960, LOC_Os08g35970, LOC_Os08g35980, LOC_Os08g36050, LOC_Os08g36060, LOC_Os08g36090, LOC_Os08g36170, LOC_Os08g36230, LOC_Os08g36240, LOC_Os08g36270, LOC_Os08g36350, LOC_Os08g36410, LOC_Os08g36550, LOC_Os08g36570, LOC_Os08g36600, LOC_Os08g36660, LOC_Os08g36690, LOC_Os08g36700, LOC_Os08g36774, LOC_Os08g36790, LOC_Os08g36800, LOC_Os08g36810, LOC_Os08g36840,
LOC_Os08g36850, LOC_Os08g36960, LOC_Os08g36994, LOC_Os08g37020, LOC_Os08g37050, LOC_Os08g37070, LOC_Os08g37080, LOC_Os08g37090, LOC_Os08g37104, LOC_Os08g37120, LOC_Os08g37140, LOC_Os08g37240, LOC_Os08g37250, LOC_Os08g37260, LOC_Os08g37270, LOC_Os08g37280, LOC_Os08g37290, LOC_Os08g37310, LOC_Os08g37320, LOC_Os08g37340, LOC_Os08g37345, LOC_Os08g37380, LOC_Os08g37550, LOC_Os08g37590, LOC_Os08g37605,
LOC_Os08g37630, LOC_Os08g37720, LOC_Os08g37750, LOC_Os08g37800, LOC_Os08g37810, LOC_Os08g37820, LOC_Os08g37874, LOC_Os08g37904, LOC_Os08g37920, LOC_Os08g37940, LOC_Os08g37960, LOC_Os08g38000, LOC_Os08g38110, LOC_Os08g38120, LOC_Os08g38160, LOC_Os08g38190, LOC_Os08g38210, LOC_Os08g38220, LOC_Os08g38330, LOC_Os08g38340, LOC_Os08g38350, LOC_Os08g38360, LOC_Os08g38380, LOC_Os08g38450, LOC_Os08g38490,
LOC_Os08g38500, LOC_Os08g38510, LOC_Os08g38520, LOC_Os08g38570, LOC_Os08g38610, LOC_Os08g38640, LOC_Os08g38670, LOC_Os08g38680, LOC_Os08g38690, LOC_Os08g38720, LOC_Os08g38730, LOC_Os08g38790, LOC_Os08g38820, LOC_Os08g38860, LOC_Os08g38870, LOC_Os08g38950, LOC_Os08g39000, LOC_Os08g39030, LOC_Os08g39050, LOC_Os08g39070, LOC_Os08g39130, LOC_Os08g39140, LOC_Os08g39174, LOC_Os08g39200, LOC_Os08g39210,
LOC_Os08g39230, LOC_Os08g39260, LOC_Os08g39290, LOC_Os08g39320, LOC_Os08g39340, LOC_Os08g39360, LOC_Os08g39420, LOC_Os08g39440, LOC_Os08g39470, LOC_Os08g39480, LOC_Os08g39490, LOC_Os08g39600, LOC_Os08g39650, LOC_Os08g39670, LOC_Os08g39680, LOC_Os08g39810, LOC_Os08g39830, LOC_Os08g39880, LOC_Os08g39960, LOC_Os08g40000, LOC_Os08g40010, LOC_Os08g40020, LOC_Os08g40030, LOC_Os08g40070, LOC_Os08g40080,
LOC_Os08g40100, LOC_Os08g40110, LOC_Os08g40120, LOC_Os08g40140, LOC_Os08g40170, LOC_Os08g40180, LOC_Os08g40200, LOC_Os08g40210, LOC_Os08g40220, LOC_Os08g40230, LOC_Os08g40240, LOC_Os08g40250, LOC_Os08g40270, LOC_Os08g40350, LOC_Os08g40370, LOC_Os08g40410, LOC_Os08g40555, LOC_Os08g40570, LOC_Os08g40580, LOC_Os08g40610, LOC_Os08g40615, LOC_Os08g40630, LOC_Os08g40670, LOC_Os08g40720, LOC_Os08g40750,
LOC_Os08g40780, LOC_Os08g40810, LOC_Os08g40860, LOC_Os08g40890, LOC_Os08g41000, LOC_Os08g41010, LOC_Os08g41040, LOC_Os08g41110, LOC_Os08g41250, LOC_Os08g41300, LOC_Os08g41320, LOC_Os08g41350, LOC_Os08g41370, LOC_Os08g41380, LOC_Os08g41410, LOC_Os08g41420, LOC_Os08g41430, LOC_Os08g41590, LOC_Os08g41600, LOC_Os08g41630, LOC_Os08g41680, LOC_Os08g41690, LOC_Os08g41710, LOC_Os08g41740, LOC_Os08g41770,
LOC_Os08g41790, LOC_Os08g41810, LOC_Os08g41840, LOC_Os08g41860, LOC_Os08g41910, LOC_Os08g41920, LOC_Os08g41930, LOC_Os08g41940, LOC_Os08g42020, LOC_Os08g42040, LOC_Os08g42110, LOC_Os08g42170, LOC_Os08g42240, LOC_Os08g42380, LOC_Os08g42390, LOC_Os08g42430, LOC_Os08g42510, LOC_Os08g42540, LOC_Os08g42550, LOC_Os08g42580, LOC_Os08g42680, LOC_Os08g42690, LOC_Os08g42760, LOC_Os08g42770, LOC_Os08g42790,
LOC_Os08g42820, LOC_Os08g42890, LOC_Os08g42910, LOC_Os08g42920, LOC_Os08g42950, LOC_Os08g43000, LOC_Os08g43040, LOC_Os08g43080, LOC_Os08g43120, LOC_Os08g43150, LOC_Os08g43200, LOC_Os08g43220, LOC_Os08g43230, LOC_Os08g43300, LOC_Os08g43310, LOC_Os08g43360, LOC_Os08g43410, LOC_Os08g43430, LOC_Os08g43480, LOC_Os08g43550, LOC_Os08g43570, LOC_Os08g43580, LOC_Os08g43600, LOC_Os08g43630, LOC_Os08g43640,
LOC_Os08g43690, LOC_Os08g43850, LOC_Os08g44015, LOC_Os08g44030, LOC_Os08g44040, LOC_Os08g44060, LOC_Os08g44080, LOC_Os08g44124, LOC_Os08g44150, LOC_Os08g44190, LOC_Os08g44210, LOC_Os08g44220, LOC_Os08g44240, LOC_Os08g44280, LOC_Os08g44300, LOC_Os08g44310, LOC_Os08g44330, LOC_Os08g44380, LOC_Os08g44420, LOC_Os08g44440, LOC_Os08g44450, LOC_Os08g44460, LOC_Os08g44480, LOC_Os08g44490, LOC_Os08g44520,
LOC_Os08g44530, LOC_Os08g44540, LOC_Os08g44560, LOC_Os08g44610, LOC_Os08g44650, LOC_Os08g44660, LOC_Os08g44740, LOC_Os08g44930, LOC_Os08g44960, LOC_Os08g44980, LOC_Os08g45000, LOC_Os08g45010, LOC_Os08g45040, LOC_Os08g45050, LOC_Os08g45080, LOC_Os08g45090, LOC_Os08g45120, LOC_Os08g45130, LOC_Os08g45140, LOC_Os08g45220, LOC_Os08g45230, LOC_Os08g45270, LOC_Os09g01020, LOC_Os09g01050, LOC_Os09g01090,
LOC_Os09g01160, LOC_Os09g01280, LOC_Os09g01320, LOC_Os09g01360, LOC_Os09g01410, LOC_Os09g01420, LOC_Os09g01490, LOC_Os09g01500, LOC_Os09g01580, LOC_Os09g01600, LOC_Os09g01610, LOC_Os09g01620, LOC_Os09g01660, LOC_Os09g01670, LOC_Os09g01680, LOC_Os09g01690, LOC_Os09g01720, LOC_Os09g01730, LOC_Os09g01800, LOC_Os09g01850, LOC_Os09g01900, LOC_Os09g01940, LOC_Os09g02070, LOC_Os09g02120, LOC_Os09g02200,
LOC_Os09g02230, LOC_Os09g02300, LOC_Os09g02330, LOC_Os09g02350, LOC_Os09g02370, LOC_Os09g02400, LOC_Os09g02420, LOC_Os09g02450, LOC_Os09g02490, LOC_Os09g02530, LOC_Os09g02630, LOC_Os09g02640, LOC_Os09g02690, LOC_Os09g02710, LOC_Os09g02810, LOC_Os09g02830, LOC_Os09g02840, LOC_Os09g02860, LOC_Os09g02870, LOC_Os09g02890, LOC_Os09g02900, LOC_Os09g02950, LOC_Os09g03050, LOC_Os09g03110, LOC_Os09g03150,
LOC_Os09g03160, LOC_Os09g03210, LOC_Os09g03230, LOC_Os09g03250, LOC_Os09g03300, LOC_Os09g03330, LOC_Os09g03400, LOC_Os09g03460, LOC_Os09g03480, LOC_Os09g03540, LOC_Os09g03630, LOC_Os09g03640, LOC_Os09g03680, LOC_Os09g03690, LOC_Os09g03740, LOC_Os09g03780, LOC_Os09g03790, LOC_Os09g03820, LOC_Os09g03960, LOC_Os09g03980, LOC_Os09g04120, LOC_Os09g04200, LOC_Os09g04250, LOC_Os09g04360, LOC_Os09g04380,
LOC_Os09g04384, LOC_Os09g04410, LOC_Os09g04450, LOC_Os09g04480, LOC_Os09g04490, LOC_Os09g04500, LOC_Os09g04508, LOC_Os09g04550, LOC_Os09g04560, LOC_Os09g04650, LOC_Os09g04670, LOC_Os09g04710, LOC_Os09g04720, LOC_Os09g04910, LOC_Os09g05030, LOC_Os09g05040, LOC_Os09g06310, LOC_Os09g06330, LOC_Os09g06560, LOC_Os09g06634, LOC_Os09g06650, LOC_Os09g06760, LOC_Os09g06810, LOC_Os09g06880, LOC_Os09g06990,
LOC_Os09g07030, LOC_Os09g07040, LOC_Os09g07100, LOC_Os09g07110, LOC_Os09g07120, LOC_Os09g07150, LOC_Os09g07300, LOC_Os09g07330, LOC_Os09g07390, LOC_Os09g07420, LOC_Os09g07440, LOC_Os09g07480, LOC_Os09g07490, LOC_Os09g07530, LOC_Os09g07540, LOC_Os09g07550, LOC_Os09g07560, LOC_Os09g07570, LOC_Os09g07720, LOC_Os09g07730, LOC_Os09g07770, LOC_Os09g07780, LOC_Os09g07820, LOC_Os09g07900, LOC_Os09g07920,
LOC_Os09g07960, LOC_Os09g07990, LOC_Os09g08000, LOC_Os09g08060, LOC_Os09g08150, LOC_Os09g08254, LOC_Os09g08330, LOC_Os09g08350, LOC_Os09g08370, LOC_Os09g08430, LOC_Os09g08460, LOC_Os09g08470, LOC_Os09g08490, LOC_Os09g08520, LOC_Os09g08550, LOC_Os09g08580, LOC_Os09g08590, LOC_Os09g08640, LOC_Os09g08730, LOC_Os09g08760, LOC_Os09g08820, LOC_Os09g08840, LOC_Os09g08970, LOC_Os09g09010, LOC_Os09g09030,
LOC_Os09g09210, LOC_Os09g09220, LOC_Os09g09290, LOC_Os09g09310, LOC_Os09g09360, LOC_Os09g09380, LOC_Os09g09430, LOC_Os09g09450, LOC_Os09g09460, LOC_Os09g09570, LOC_Os09g09650, LOC_Os09g09790, LOC_Os09g09810, LOC_Os09g09940, LOC_Os09g10000, LOC_Os09g10020, LOC_Os09g10120, LOC_Os09g10140, LOC_Os09g10160, LOC_Os09g10240, LOC_Os09g10250, LOC_Os09g10260, LOC_Os09g10280, LOC_Os09g10290, LOC_Os09g10300,
LOC_Os09g10360, LOC_Os09g10400, LOC_Os09g10600, LOC_Os09g10610, LOC_Os09g10620, LOC_Os09g10630, LOC_Os09g10670, LOC_Os09g10710, LOC_Os09g10860, LOC_Os09g10910, LOC_Os09g10950, LOC_Os09g10960, LOC_Os09g10970, LOC_Os09g11005, LOC_Os09g11020, LOC_Os09g11050, LOC_Os09g11090, LOC_Os09g11130, LOC_Os09g11150, LOC_Os09g11200, LOC_Os09g11210, LOC_Os09g11230, LOC_Os09g11240, LOC_Os09g11250, LOC_Os09g11300,
LOC_Os09g11310, LOC_Os09g11320, LOC_Os09g11350, LOC_Os09g11410, LOC_Os09g11540, LOC_Os09g11550, LOC_Os09g11580, LOC_Os09g11700, LOC_Os09g11710, LOC_Os09g11770, LOC_Os09g11800, LOC_Os09g11830, LOC_Os09g11840, LOC_Os09g11890, LOC_Os09g12000, LOC_Os09g12050, LOC_Os09g12070, LOC_Os09g12180, LOC_Os09g12210, LOC_Os09g12270, LOC_Os09g12360, LOC_Os09g12390, LOC_Os09g12450, LOC_Os09g12500, LOC_Os09g12510,
LOC_Os09g12540, LOC_Os09g12550, LOC_Os09g12560, LOC_Os09g12580, LOC_Os09g12600, LOC_Os09g12615, LOC_Os09g12620, LOC_Os09g12680, LOC_Os09g12730, LOC_Os09g12810, LOC_Os09g12910, LOC_Os09g12920, LOC_Os09g12950, LOC_Os09g12990, LOC_Os09g13100, LOC_Os09g13110, LOC_Os09g13130, LOC_Os09g13180, LOC_Os09g13220, LOC_Os09g13230, LOC_Os09g13360, LOC_Os09g13420, LOC_Os09g13490, LOC_Os09g13530, LOC_Os09g13600,
LOC_Os09g13680, LOC_Os09g13760, LOC_Os09g13910, LOC_Os09g13970, LOC_Os09g14050, LOC_Os09g14120, LOC_Os09g14170, LOC_Os09g14190, LOC_Os09g14240, LOC_Os09g14260, LOC_Os09g14320, LOC_Os09g14350, LOC_Os09g14400, LOC_Os09g14530, LOC_Os09g14540, LOC_Os09g14550, LOC_Os09g14614, LOC_Os09g14630, LOC_Os09g14680, LOC_Os09g14690, LOC_Os09g14750, LOC_Os09g14820, LOC_Os09g14880, LOC_Os09g14890, LOC_Os09g15000,
LOC_Os09g15130, LOC_Os09g15150, LOC_Os09g15220, LOC_Os09g15250, LOC_Os09g15284, LOC_Os09g15290, LOC_Os09g15320, LOC_Os09g15389, LOC_Os09g15400, LOC_Os09g15490, LOC_Os09g15510, LOC_Os09g15520, LOC_Os09g15530, LOC_Os09g15540, LOC_Os09g15550, LOC_Os09g15560, LOC_Os09g15590, LOC_Os09g15620, LOC_Os09g15660, LOC_Os09g15680, LOC_Os09g15720, LOC_Os09g15740, LOC_Os09g15750, LOC_Os09g15800, LOC_Os09g15810,
LOC_Os09g15830, LOC_Os09g15840, LOC_Os09g15870, LOC_Os09g15880, LOC_Os09g15910, LOC_Os09g15930, LOC_Os09g15970, LOC_Os09g15980, LOC_Os09g16000, LOC_Os09g16010, LOC_Os09g16070, LOC_Os09g16080, LOC_Os09g16140, LOC_Os09g16150, LOC_Os09g16160, LOC_Os09g16320, LOC_Os09g16330, LOC_Os09g16380, LOC_Os09g16390, LOC_Os09g16420, LOC_Os09g16440, LOC_Os09g16500, LOC_Os09g16610, LOC_Os09g16660, LOC_Os09g16710,
LOC_Os09g16720, LOC_Os09g16780, LOC_Os09g16870, LOC_Os09g16910, LOC_Os09g16920, LOC_Os09g16940, LOC_Os09g16980, LOC_Os09g16990, LOC_Os09g17040, LOC_Os09g17049, LOC_Os09g17080, LOC_Os09g17120, LOC_Os09g17180, LOC_Os09g17200, LOC_Os09g17240, LOC_Os09g17260, LOC_Os09g17270, LOC_Os09g17380, LOC_Os09g17440, LOC_Os09g17510, LOC_Os09g17620, LOC_Os09g17670, LOC_Os09g17680, LOC_Os09g17700, LOC_Os09g17750,
LOC_Os09g17780, LOC_Os09g17870, LOC_Os09g17930, LOC_Os09g18040, LOC_Os09g18050, LOC_Os09g18320, LOC_Os09g18330, LOC_Os09g18400, LOC_Os09g18450, LOC_Os09g18460, LOC_Os09g18520, LOC_Os09g18540, LOC_Os09g18610, LOC_Os09g19136, LOC_Os09g19150, LOC_Os09g19210, LOC_Os09g19330, LOC_Os09g19380, LOC_Os09g19390, LOC_Os09g19520, LOC_Os09g19540, LOC_Os09g19570, LOC_Os09g19580, LOC_Os09g19640, LOC_Os09g19650,
LOC_Os09g19690, LOC_Os09g19700, LOC_Os09g19734, LOC_Os09g19750, LOC_Os09g19760, LOC_Os09g19780, LOC_Os09g19800, LOC_Os09g19830, LOC_Os09g19850, LOC_Os09g19870, LOC_Os09g19880, LOC_Os09g19900, LOC_Os09g19910, LOC_Os09g19920, LOC_Os09g19940, LOC_Os09g19950, LOC_Os09g19980, LOC_Os09g19990, LOC_Os09g20010, LOC_Os09g20020, LOC_Os09g20050, LOC_Os09g20210, LOC_Os09g20230, LOC_Os09g20270, LOC_Os09g20300,
LOC_Os09g20310, LOC_Os09g20320, LOC_Os09g20340, LOC_Os09g20350, LOC_Os09g20370, LOC_Os09g20390, LOC_Os09g20400, LOC_Os09g20410, LOC_Os09g20420, LOC_Os09g20470, LOC_Os09g20490, LOC_Os09g20510, LOC_Os09g20520, LOC_Os09g20530, LOC_Os09g20550, LOC_Os09g20560, LOC_Os09g20570, LOC_Os09g20590, LOC_Os09g20600, LOC_Os09g20630, LOC_Os09g20650, LOC_Os09g20700, LOC_Os09g20740, LOC_Os09g20770, LOC_Os09g20790,
LOC_Os09g20800, LOC_Os09g20810, LOC_Os09g20820, LOC_Os09g20840, LOC_Os09g20870, LOC_Os09g20890, LOC_Os09g20910, LOC_Os09g20940, LOC_Os09g20960, LOC_Os09g20970, LOC_Os09g21030, LOC_Os09g21040, LOC_Os09g21050, LOC_Os09g21070, LOC_Os09g21090, LOC_Os09g21100, LOC_Os09g21110, LOC_Os09g21120, LOC_Os09g21130, LOC_Os09g21150, LOC_Os09g21160, LOC_Os09g21170, LOC_Os09g21210, LOC_Os09g21240, LOC_Os09g21250,
LOC_Os09g21260, LOC_Os09g21270, LOC_Os09g21320, LOC_Os09g21350, LOC_Os09g21360, LOC_Os09g21410, LOC_Os09g21460, LOC_Os09g21500, LOC_Os09g21510, LOC_Os09g21540, LOC_Os09g21590, LOC_Os09g21620, LOC_Os09g21630, LOC_Os09g21660, LOC_Os09g21670, LOC_Os09g21689, LOC_Os09g21720, LOC_Os09g21780, LOC_Os09g21790, LOC_Os09g21810, LOC_Os09g21820, LOC_Os09g21860, LOC_Os09g21900, LOC_Os09g21910, LOC_Os09g22080,
LOC_Os09g22140, LOC_Os09g22280, LOC_Os09g22320, LOC_Os09g22420, LOC_Os09g22430, LOC_Os09g22490, LOC_Os09g22500, LOC_Os09g22550, LOC_Os09g23050, LOC_Os09g23170, LOC_Os09g23180, LOC_Os09g23200, LOC_Os09g23260, LOC_Os09g23280, LOC_Os09g23290, LOC_Os09g23370, LOC_Os09g23380, LOC_Os09g23399, LOC_Os09g23410, LOC_Os09g23430, LOC_Os09g23440, LOC_Os09g23460, LOC_Os09g23480, LOC_Os09g23570, LOC_Os09g23580,
LOC_Os09g23630, LOC_Os09g23640, LOC_Os09g23650, LOC_Os09g23660, LOC_Os09g23690, LOC_Os09g23700, LOC_Os09g23740, LOC_Os09g23770, LOC_Os09g23820, LOC_Os09g23850, LOC_Os09g23870, LOC_Os09g23880, LOC_Os09g23894, LOC_Os09g23980, LOC_Os09g23990, LOC_Os09g24050, LOC_Os09g24190, LOC_Os09g24200, LOC_Os09g24240, LOC_Os09g24300, LOC_Os09g24320, LOC_Os09g24440, LOC_Os09g24480, LOC_Os09g24500, LOC_Os09g24520,
LOC_Os09g24550, LOC_Os09g24560, LOC_Os09g24570, LOC_Os09g24610, LOC_Os09g24630, LOC_Os09g24640, LOC_Os09g24660, LOC_Os09g24670, LOC_Os09g24680, LOC_Os09g24690, LOC_Os09g24730, LOC_Os09g24760, LOC_Os09g24770, LOC_Os09g24790, LOC_Os09g24800, LOC_Os09g24850, LOC_Os09g24890, LOC_Os09g24940, LOC_Os09g24954, LOC_Os09g25040, LOC_Os09g25050, LOC_Os09g25080, LOC_Os09g25100, LOC_Os09g25110, LOC_Os09g25150,
LOC_Os09g25160, LOC_Os09g25220, LOC_Os09g25240, LOC_Os09g25260, LOC_Os09g25310, LOC_Os09g25314, LOC_Os09g25370, LOC_Os09g25390, LOC_Os09g25440, LOC_Os09g25450, LOC_Os09g25470, LOC_Os09g25480, LOC_Os09g25530, LOC_Os09g25580, LOC_Os09g25590, LOC_Os09g25600, LOC_Os09g25620, LOC_Os09g25640, LOC_Os09g25700, LOC_Os09g25720, LOC_Os09g25740, LOC_Os09g25770, LOC_Os09g25784, LOC_Os09g25840, LOC_Os09g25865,
LOC_Os09g25880, LOC_Os09g25890, LOC_Os09g25900, LOC_Os09g25910, LOC_Os09g25934, LOC_Os09g25945, LOC_Os09g25950, LOC_Os09g26010, LOC_Os09g26040, LOC_Os09g26050, LOC_Os09g26060, LOC_Os09g26100, LOC_Os09g26110, LOC_Os09g26170, LOC_Os09g26190, LOC_Os09g26230, LOC_Os09g26240, LOC_Os09g26250, LOC_Os09g26270, LOC_Os09g26280, LOC_Os09g26350, LOC_Os09g26360, LOC_Os09g26400, LOC_Os09g26430, LOC_Os09g26470,
LOC_Os09g26490, LOC_Os09g26510, LOC_Os09g26540, LOC_Os09g26550, LOC_Os09g26554, LOC_Os09g26580, LOC_Os09g26610, LOC_Os09g26650, LOC_Os09g26670, LOC_Os09g26740, LOC_Os09g26760, LOC_Os09g26780, LOC_Os09g26800, LOC_Os09g26820, LOC_Os09g26900, LOC_Os09g26910, LOC_Os09g26920, LOC_Os09g27040, LOC_Os09g27060, LOC_Os09g27070, LOC_Os09g27090, LOC_Os09g27120, LOC_Os09g27140, LOC_Os09g27180, LOC_Os09g27190,
LOC_Os09g27200, LOC_Os09g27210, LOC_Os09g27240, LOC_Os09g27250, LOC_Os09g27270, LOC_Os09g27380, LOC_Os09g27390, LOC_Os09g27410, LOC_Os09g27430, LOC_Os09g27460, LOC_Os09g27470, LOC_Os09g27540, LOC_Os09g27550, LOC_Os09g27570, LOC_Os09g27610, LOC_Os09g27620, LOC_Os09g27640, LOC_Os09g27690, LOC_Os09g27734, LOC_Os09g27740, LOC_Os09g27850, LOC_Os09g27860, LOC_Os09g27880, LOC_Os09g27900, LOC_Os09g27980,
LOC_Os09g28019, LOC_Os09g28090, LOC_Os09g28150, LOC_Os09g28170, LOC_Os09g28190, LOC_Os09g28250, LOC_Os09g28270, LOC_Os09g28440, LOC_Os09g28460, LOC_Os09g28470, LOC_Os09g28560, LOC_Os09g28580, LOC_Os09g28750, LOC_Os09g28760, LOC_Os09g28810, LOC_Os09g28820, LOC_Os09g28850, LOC_Os09g28920, LOC_Os09g28930, LOC_Os09g28940, LOC_Os09g29050, LOC_Os09g29060, LOC_Os09g29080, LOC_Os09g29150, LOC_Os09g29170,
LOC_Os09g29190, LOC_Os09g29270, LOC_Os09g29350, LOC_Os09g29370, LOC_Os09g29380, LOC_Os09g29420, LOC_Os09g29550, LOC_Os09g29570, LOC_Os09g29610, LOC_Os09g29630, LOC_Os09g29670, LOC_Os09g29680, LOC_Os09g29690, LOC_Os09g29740, LOC_Os09g29750, LOC_Os09g29760, LOC_Os09g29790, LOC_Os09g29800, LOC_Os09g29850, LOC_Os09g29860, LOC_Os09g29900, LOC_Os09g29910, LOC_Os09g29940, LOC_Os09g29950, LOC_Os09g29960,
LOC_Os09g29990, LOC_Os09g30000, LOC_Os09g30030, LOC_Os09g30050, LOC_Os09g30060, LOC_Os09g30130, LOC_Os09g30140, LOC_Os09g30160, LOC_Os09g30170, LOC_Os09g30180, LOC_Os09g30190, LOC_Os09g30200, LOC_Os09g30210, LOC_Os09g30240, LOC_Os09g30290, LOC_Os09g30300, LOC_Os09g30310, LOC_Os09g30330, LOC_Os09g30410, LOC_Os09g30412, LOC_Os09g30466, LOC_Os09g30478, LOC_Os09g31050, LOC_Os09g31060, LOC_Os09g31120,
LOC_Os09g31130, LOC_Os09g31140, LOC_Os09g31180, LOC_Os09g31190, LOC_Os09g31210, LOC_Os09g31280, LOC_Os09g31300, LOC_Os09g31310, LOC_Os09g31350, LOC_Os09g31380, LOC_Os09g31434, LOC_Os09g31438, LOC_Os09g31450, LOC_Os09g31462, LOC_Os09g31482, LOC_Os09g31486, LOC_Os09g31490, LOC_Os09g31498, LOC_Os09g31518, LOC_Os09g31522, LOC_Os09g31990, LOC_Os09g32020, LOC_Os09g32025, LOC_Os09g32040, LOC_Os09g32050,
LOC_Os09g32070, LOC_Os09g32095, LOC_Os09g32120, LOC_Os09g32130, LOC_Os09g32140, LOC_Os09g32169, LOC_Os09g32190, LOC_Os09g32200, LOC_Os09g32220, LOC_Os09g32240, LOC_Os09g32250, LOC_Os09g32274, LOC_Os09g32290, LOC_Os09g32300, LOC_Os09g32350, LOC_Os09g32360, LOC_Os09g32370, LOC_Os09g32380, LOC_Os09g32430, LOC_Os09g32440, LOC_Os09g32500, LOC_Os09g32510, LOC_Os09g32520, LOC_Os09g32540, LOC_Os09g32570,
LOC_Os09g32580, LOC_Os09g32590, LOC_Os09g32630, LOC_Os09g32650, LOC_Os09g32660, LOC_Os09g32690, LOC_Os09g32710, LOC_Os09g32750, LOC_Os09g32800, LOC_Os09g32830, LOC_Os09g32850, LOC_Os09g32860, LOC_Os09g32870, LOC_Os09g32890, LOC_Os09g32920, LOC_Os09g32930, LOC_Os09g32940, LOC_Os09g32944, LOC_Os09g32948, LOC_Os09g32968, LOC_Os09g32972, LOC_Os09g32976, LOC_Os09g33470, LOC_Os09g33480, LOC_Os09g33540,
LOC_Os09g33559, LOC_Os09g33670, LOC_Os09g33710, LOC_Os09g33740, LOC_Os09g33820, LOC_Os09g33830, LOC_Os09g33870, LOC_Os09g33882, LOC_Os09g33920, LOC_Os09g33960, LOC_Os09g33992, LOC_Os09g34000, LOC_Os09g34010, LOC_Os09g34120, LOC_Os09g34130, LOC_Os09g34160, LOC_Os09g34190, LOC_Os09g34214, LOC_Os09g34240, LOC_Os09g34250, LOC_Os09g34260, LOC_Os09g34330, LOC_Os09g34860, LOC_Os09g34880, LOC_Os09g34910,
LOC_Os09g34930, LOC_Os09g34950, LOC_Os09g35000, LOC_Os09g35580, LOC_Os09g35600, LOC_Os09g35620, LOC_Os09g35640, LOC_Os09g35670, LOC_Os09g35690, LOC_Os09g35720, LOC_Os09g35740, LOC_Os09g35770, LOC_Os09g35800, LOC_Os09g35830, LOC_Os09g35870, LOC_Os09g35900, LOC_Os09g35910, LOC_Os09g35960, LOC_Os09g35970, LOC_Os09g36000, LOC_Os09g36010, LOC_Os09g36030, LOC_Os09g36050, LOC_Os09g36060, LOC_Os09g36080,
LOC_Os09g36090, LOC_Os09g36100, LOC_Os09g36120, LOC_Os09g36180, LOC_Os09g36190, LOC_Os09g36200, LOC_Os09g36220, LOC_Os09g36230, LOC_Os09g36240, LOC_Os09g36250, LOC_Os09g36370, LOC_Os09g36420, LOC_Os09g36430, LOC_Os09g36440, LOC_Os09g36460, LOC_Os09g36480, LOC_Os09g36490, LOC_Os09g36500, LOC_Os09g36510, LOC_Os09g36530, LOC_Os09g36540, LOC_Os09g36550, LOC_Os09g36590, LOC_Os09g36619, LOC_Os09g36640,
LOC_Os09g36650, LOC_Os09g36660, LOC_Os09g36670, LOC_Os09g36690, LOC_Os09g36710, LOC_Os09g36735, LOC_Os09g36740, LOC_Os09g36760, LOC_Os09g36800, LOC_Os09g36810, LOC_Os09g36820, LOC_Os09g36830, LOC_Os09g36840, LOC_Os09g36860, LOC_Os09g36870, LOC_Os09g36890, LOC_Os09g36900, LOC_Os09g36930, LOC_Os09g36950, LOC_Os09g36982, LOC_Os09g37006, LOC_Os09g37012, LOC_Os09g37050, LOC_Os09g37200, LOC_Os09g37260,
LOC_Os09g37290, LOC_Os09g37320, LOC_Os09g37344, LOC_Os09g37360, LOC_Os09g37446, LOC_Os09g37540, LOC_Os09g37570, LOC_Os09g37580, LOC_Os09g37600, LOC_Os09g37680, LOC_Os09g37760, LOC_Os09g37770, LOC_Os09g37830, LOC_Os09g37880, LOC_Os09g37890, LOC_Os09g37910, LOC_Os09g37920, LOC_Os09g37930, LOC_Os09g37949, LOC_Os09g37990, LOC_Os09g38020, LOC_Os09g38050, LOC_Os09g38060, LOC_Os09g38150, LOC_Os09g38200,
LOC_Os09g38239, LOC_Os09g38300, LOC_Os09g38310, LOC_Os09g38330, LOC_Os09g38360, LOC_Os09g38370, LOC_Os09g38400, LOC_Os09g38500, LOC_Os09g38510, LOC_Os09g38530, LOC_Os09g38540, LOC_Os09g38590, LOC_Os09g38600, LOC_Os09g38610, LOC_Os09g38680, LOC_Os09g38720, LOC_Os09g38740, LOC_Os09g38750, LOC_Os09g38755, LOC_Os09g38800, LOC_Os09g38890, LOC_Os09g39034, LOC_Os09g39100, LOC_Os09g39120, LOC_Os09g39130,
LOC_Os09g39160, LOC_Os09g39170, LOC_Os09g39180, LOC_Os09g39220, LOC_Os09g39230, LOC_Os09g39260, LOC_Os09g39320, LOC_Os09g39330, LOC_Os09g39334, LOC_Os09g39360, LOC_Os09g39380, LOC_Os09g39390, LOC_Os09g39500, LOC_Os09g39540, LOC_Os09g39550, LOC_Os09g39590, LOC_Os09g39594, LOC_Os09g39630, LOC_Os09g39640, LOC_Os09g39660, LOC_Os09g39700, LOC_Os09g39810, LOC_Os09g39950, LOC_Os10g01060, LOC_Os10g01070,
LOC_Os10g01150, LOC_Os10g01310, LOC_Os10g01430, LOC_Os10g01450, LOC_Os10g01520, LOC_Os10g01540, LOC_Os10g01580, LOC_Os10g01710, LOC_Os10g01730, LOC_Os10g01800, LOC_Os10g01810, LOC_Os10g01820, LOC_Os10g01840, LOC_Os10g01860, LOC_Os10g01880, LOC_Os10g01910, LOC_Os10g02020, LOC_Os10g02050, LOC_Os10g02120, LOC_Os10g02250, LOC_Os10g02340, LOC_Os10g02350, LOC_Os10g02400, LOC_Os10g02440, LOC_Os10g02470,
LOC_Os10g02509, LOC_Os10g02610, LOC_Os10g02650, LOC_Os10g02670, LOC_Os10g02680, LOC_Os10g02690, LOC_Os10g02700, LOC_Os10g02720, LOC_Os10g02780, LOC_Os10g02830, LOC_Os10g02910, LOC_Os10g02940, LOC_Os10g02950, LOC_Os10g02980, LOC_Os10g03090, LOC_Os10g03120, LOC_Os10g03220, LOC_Os10g03270, LOC_Os10g03280, LOC_Os10g03300, LOC_Os10g03310, LOC_Os10g03360, LOC_Os10g03430, LOC_Os10g03530, LOC_Os10g03540,
LOC_Os10g03550, LOC_Os10g03590, LOC_Os10g03610, LOC_Os10g03630, LOC_Os10g03720, LOC_Os10g03780, LOC_Os10g03800, LOC_Os10g03840, LOC_Os10g03855, LOC_Os10g03960, LOC_Os10g04000, LOC_Os10g04010, LOC_Os10g04030, LOC_Os10g04050, LOC_Os10g04060, LOC_Os10g04074, LOC_Os10g04342, LOC_Os10g04600, LOC_Os10g04610, LOC_Os10g04750, LOC_Os10g04760, LOC_Os10g04770, LOC_Os10g04780, LOC_Os10g04850, LOC_Os10g04880,
LOC_Os10g05000, LOC_Os10g05010, LOC_Os10g05050, LOC_Os10g05088, LOC_Os10g05120, LOC_Os10g05150, LOC_Os10g05180, LOC_Os10g05200, LOC_Os10g05210, LOC_Os10g05220, LOC_Os10g05240, LOC_Os10g05329, LOC_Os10g05360, LOC_Os10g05430, LOC_Os10g05490, LOC_Os10g05500, LOC_Os10g05520, LOC_Os10g05530, LOC_Os10g05540, LOC_Os10g05550, LOC_Os10g05590, LOC_Os10g05710, LOC_Os10g05800, LOC_Os10g05880, LOC_Os10g05900,
LOC_Os10g05940, LOC_Os10g06030, LOC_Os10g06080, LOC_Os10g06100, LOC_Os10g06310, LOC_Os10g06330, LOC_Os10g06360, LOC_Os10g06390, LOC_Os10g06470, LOC_Os10g06510, LOC_Os10g06540, LOC_Os10g06560, LOC_Os10g06580, LOC_Os10g06600, LOC_Os10g06620, LOC_Os10g06650, LOC_Os10g06670, LOC_Os10g06690, LOC_Os10g06700, LOC_Os10g06710, LOC_Os10g06730, LOC_Os10g06740, LOC_Os10g06760, LOC_Os10g06770, LOC_Os10g06780,
LOC_Os10g06800, LOC_Os10g06810, LOC_Os10g06890, LOC_Os10g06930, LOC_Os10g06939, LOC_Os10g06970, LOC_Os10g07060, LOC_Os10g07080, LOC_Os10g07114, LOC_Os10g07120, LOC_Os10g07130, LOC_Os10g07280, LOC_Os10g07310, LOC_Os10g07340, LOC_Os10g07420, LOC_Os10g07430, LOC_Os10g07440, LOC_Os10g07460, LOC_Os10g07546, LOC_Os10g07554, LOC_Os10g07966, LOC_Os10g08002, LOC_Os10g08011, LOC_Os10g08014, LOC_Os10g08110

Regulon: LOC_Os09g13940 targets
